# Cationic antimicrobial peptide (CAMP) resistance - Thermosynechococcus sichuanensis
KEGG pathway tsq01503
Organism: Thermosynechococcus sichuanensis (Prokaryotes > Bacteria > Cyanobacteriota > Thermosynechococcus)
Derived from the reference map by orthology, which does not show that the pathway is active here.
Only part of this genome's gene assignments is listed here.
Class: Human Diseases > Drug resistance: antimicrobial

[Interactions and regulation (reference wiring, genes placed by orthology)]
  lpxA activates KDO2-lipid A.

[Genes]
  lpxA (D3A95_07520): UDP-N-acetylglucosamine acyltransferase [K00677; EC 2.3.1.129]
  lpxA (D3A95_10455): UDP-N-acetylglucosamine acyltransferase [K00677; EC 2.3.1.129]
